Protein modification > phosphorylation > protein serine/threonine phosphatase superfamily > PPP Fe-Zn-dependent phosphatase families > PP2A-class  phosphatase complexes > regulatory component B
Selaginella moellendorffii, MapMan bin assignment (PLAZA 5.0)

Identifier: 18.4.25.1.2.2
Parent bin: Protein modification > phosphorylation > protein serine/threonine phosphatase superfamily > PPP Fe-Zn-dependent phosphatase families > PP2A-class  phosphatase complexes

Genes assigned to this bin (1):
- SMO352G0091
